Organism: Thiohalophilus thiocyanatoxydans. Proteins placed by automatic annotation (unreviewed entries).

Sub-pathway: L-homocysteine from S-adenosyl-L-homocysteine
Step 1 of 1: adenosylhomocysteinase (EC 3.13.2.1). Genes: ahcY (EDC23_0909, A0A4R8IQF6), ahcY (EDC23_0556, A0A4R8IUS7)
  S-adenosyl-L-homocysteine + H2O = L-homocysteine + adenosine [RHEA:21708]

Pathway: L-homocysteine biosynthesis (amino-acid biosynthesis) in Thiohalophilus thiocyanatoxydans.
